EMBL GEMs Domibacillus aminovorans DSM 4337: Tyrosine, Tryptophan, and Phenylalanine Metabolism
Organism: Domibacillus aminovorans DSM 4337
19 reactions and 21 genes.
The model file names no subsystems; reactions are grouped by the subsystem or pathway that their identifiers have in BiGG, VMH, KEGG or MetaCyc, so a group may be only a fragment of its pathway.

1. 3-deoxy-D-arabino-heptulosonate 7-phosphate synthetase (DDPA), EC 2.5.1.54
   D-Erythrose 4-phosphate + H2O + Phosphoenolpyruvate -> 2-Dehydro-3-deoxy-D-arabino-heptonate 7-phosphate + Phosphate  (cytosol)
   Genes: WP_018394177.1

2. 3-dehydroquinate synthase (DHQS), EC 4.2.3.4
   2-Dehydro-3-deoxy-D-arabino-heptonate 7-phosphate -> 3-Dehydroquinate + Phosphate  (cytosol)
   Genes: WP_018393787.1

3. 3-dehydroquinate dehydratase, irreversible (DHQTi), EC 4.2.1.10
   3-Dehydroquinate -> 3-Dehydroshikimate + H2O  (cytosol)
   Genes: WP_018393900.1

4. Shikimate dehydrogenase (SHK3Dr), EC 1.1.1.282
   3-Dehydroshikimate + H+ + NADPH <-> NADP+ + Shikimate  (cytosol)
   Genes: WP_063974961.1

5. Shikimate kinase (SHKK), EC 2.7.1.71
   ATP + Shikimate -> ADP + H+ + Shikimate 5-phosphate  (cytosol)
   Genes: WP_094777239.1

6. 3-phosphoshikimate 1-carboxyvinyltransferase (PSCVT), EC 2.5.1.19
   Phosphoenolpyruvate + Shikimate 5-phosphate <-> 5-O-(1-Carboxyvinyl)-3-phosphoshikimate + Phosphate  (cytosol)
   Genes: WP_018393783.1

7. Chorismate synthase (CHORS), EC 4.2.3.5
   5-O-(1-Carboxyvinyl)-3-phosphoshikimate -> Chorismate + Phosphate  (cytosol)
   Genes: WP_018393788.1

8. Anthranilate synthase (ANS), EC 4.1.3.27
   Chorismate + L-Glutamine -> Anthranilate + L-Glutamate + H+ + Pyruvate  (cytosol)
   Genes: WP_018393406.1

9. Anthranilate phosphoribosyltransferase (ANPRT), EC 2.4.2.18
   Anthranilate + 5-Phospho-alpha-D-ribose 1-diphosphate -> Diphosphate + N-(5-Phospho-D-ribosyl)anthranilate  (cytosol)
   Genes: WP_018393406.1

10. Phosphoribosylanthranilate isomerase (irreversible) (PRAIi), EC 5.3.1.24
   N-(5-Phospho-D-ribosyl)anthranilate -> 1-(2-Carboxyphenylamino)-1-deoxy-D-ribulose 5-phosphate  (cytosol)
   Genes: WP_018393404.1

11. Indole-3-glycerol-phosphate synthase (IGPS), EC 4.1.1.48
   1-(2-Carboxyphenylamino)-1-deoxy-D-ribulose 5-phosphate + H+ -> C'-(3-Indolyl)-glycerol 3-phosphate + CO2 + H2O  (cytosol)
   Genes: WP_018393405.1

12. Tryptophan synthase (indoleglycerol phosphate) (TRPS1), EC 4.2.1.20
   C'-(3-Indolyl)-glycerol 3-phosphate + L-Serine -> Glyceraldehyde 3-phosphate + H2O + L-Tryptophan  (cytosol)
   Genes: WP_018393402.1 and WP_082193880.1

13. Phenylalanine transaminase (PHETA1), EC 2.6.1.9
   2-Oxoglutarate + L-Phenylalanine <-> L-Glutamate + Phenylpyruvate  (cytosol)
   Genes: WP_018393785.1 or WP_018394565.1 or WP_063974424.1 or WP_063974821.1 or WP_063975633.1

14. Tyrosine transaminase (TYRTA), EC 2.6.1.1, 2.6.1.5, 2.6.1.57
   2-Oxoglutarate + L-Tyrosine <-> 3-(4-Hydroxyphenyl)pyruvate + L-Glutamate  (cytosol)
   Genes: WP_018393785.1 or WP_018394565.1 or WP_063974424.1 or WP_063974821.1 or WP_063975633.1

15. Indolepyruvate ferredoxin oxidoreductase (phenylpyvurate) (IOR2b)
   CoA + Phenylpyruvate + Ferredoxin (oxidized form 4:2) <-> CO2 + H+ + Phenylacetyl-CoA + Ferredoxin (reduced form 4:2)  (cytosol)

16. Chorismate mutase (CHORM), EC 5.4.99.5
   Chorismate -> Prephenate  (cytosol)
   Genes: WP_018393786.1 or WP_018394177.1 or WP_034286227.1

17. Prephenate dehydrogenase (PPND), EC 1.3.1.12
   NAD+ + Prephenate -> 3-(4-Hydroxyphenyl)pyruvate + CO2 + NADH  (cytosol)
   Genes: WP_018393784.1

18. Prephenate dehydratase (PPNDH), EC 4.2.1.91
   H+ + Prephenate -> CO2 + H2O + Phenylpyruvate  (cytosol)
   Genes: WP_018394050.1

19. Tryptophan synthase (indole) (TRPS2), EC 4.2.1.20
   Indole + L-Serine -> H2O + L-Tryptophan  (cytosol)
   Genes: WP_082193880.1

Genes: WP_018393406.1, WP_018393786.1, WP_018394177.1, WP_034286227.1, WP_018393788.1, WP_018393787.1, WP_018393900.1, WP_018393405.1, WP_018393785.1, WP_018394565.1, WP_063974424.1, WP_063974821.1, WP_063975633.1, WP_018393784.1, WP_018394050.1, WP_018393404.1, WP_018393783.1, WP_063974961.1, WP_094777239.1, WP_018393402.1, WP_082193880.1